Podospora australis PSN309 v1.0 (Podaus1)

Carbohydrate-active enzymes of this genome, by CAZy family (JGI protein ids).
Taxonomy ID: 1536484
Lineage: cellular organisms; Eukaryota; Opisthokonta; Fungi; Dikarya; Ascomycota; saccharomyceta; Pezizomycotina; leotiomyceta; sordariomyceta; Sordariomycetes; Sordariomycetidae; Sordariales; Podosporaceae; Podospora
PMID: 37820761
Glycoside Hydrolases (GH) in 239 proteins; GlycosylTransferases (GT) in 99 proteins; Polysaccharide Lyases (PL) in 11 proteins; Carbohydrate Esterases (CE) in 37 proteins; Auxiliary Activitys (AA) in 117 proteins; Carbohydrate-Binding Modules (CBM) in 84 proteins

GH1
  2190
GH2
  499711
  522510
  505659
  51458
  523717
  480829
  419439
  526791
GH3
  422490
  452804
  489005
  433464
  423361
  234169
  450784
  552672
  179019
  440522
  466903
  390316
  229071
GH5
  229730
  524931
  459810
  542342
  521888
  10834
  389223
  168559
  279006
  245802
GH5+CE3
  545878
GH6
  454117
  550341
  471171
GH6+CBM1
  388657
GH7
  445062
  77224
  393655
  555232
  550532
  109442
GH7+CBM1
  516732
GH10
  451964
  423365
  538865
  451139
  538222
GH10+CBM1
  549464
GH11
  518511
  540893
  402312
  538145
  396620
  33646
GH11+CBM1
  389939
GH12
  532447
  476634
  93167
GH13
  503678
  296484
  443932
GH13+CBM20
  382808
GH13+GH133
  372220
GH13+GT5
  465599
  60522
GH15
  70033
GH15+CBM20
  390801
  424966
GH16
  501507
  301582
  386997
  169022
  377764
  408628
  11174
  475823
  240196
  273131
  79133
  290400
GH16+CBM1
  463576
GH17
  297407
  536840
  428215
  499435
GH18
  42225
  486796
  104832
  101559
  519424
  499921
  456941
  497985
  556086
  376073
GH18+CBM1
  472634
GH18+CBM50
  373695
GH20
  288263
GH24
  507209
GH27
  541798
  525407
GH28
  526325
  547153
GH30
  523918
  525336
  404722
GH31
  481109
  63689
  505087
  434882
  416038
  486922
GH35
  373552
GH36
  511206
GH37
  512318
  482755
GH38
  496619
GH43
  381367
  452521
  63049
  525408
  390517
  550656
GH43+CBM35
  544650
GH43+CBM42
  443569
GH43+CBM6
  464669
GH43+CBM91
  180567
  548475
GH43+CBMnc
  385400
GH45
  514906
  549461
  191593
GH45+CBM1
  500318
GH47
  507340
  485966
  473497
  501181
  546275
  503601
  516255
  448306
  484840
GH51
  434234
GH53
  126621
GH55
  466293
  524442
  375457
  59432
  464795
  503792
  402536
  546152
GH62
  540470
  505203
GH63
  161936
GH64
  507394
  503643
GH67
  382150
GH71
  466770
  431608
  552933
  523845
GH71+CBM24+CBM24+CBM24
  67952
  498534
  451984
GH72
  229583
  509395
  94027
  486427
  116364
GH72+CBM43
  487899
GH74+CBM1
  239395
GH75
  409453
GH76
  31989
  149894
  389700
  514241
  76728
  30468
  130440
  507976
  248222
  487335
GH78
  482105
GH79
  457255
  503177
  512357
GH81
  444099
GH92
  145598
  185541
GH93
  510802
  452805
  391742
GH94
  219525
GH105
  442575
GH114
  512774
GH115
  233302
  163699
  555211
GH125
  413684
  493477
  414715
  480362
GH128
  286739
  506341
  180592
  386914
GH131
  472591
GH131+CBM1
  456149
GH132
  449974
  252166
GH135
  376543
GH146
  430725
GH152
  379507
GH154
  482622
GHnc
  383456
  94484
  392729
  413757
  270257
  553987
  75152
GT1
  545633
  35866
  555989
  122636
  202749
  542994
  536642
  497151
  261734
  437161
  473340
  497922
GT2
  448363
  496319
  289075
  397618
  280092
  383751
  9552
  374642
  423874
  78557
  258420
  489892
  489386
  93132
  504301
GT3
  492689
GT4
  501754
  92875
  541158
  448650
  522646
  116295
GT8
  537544
  504935
  482289
  547133
GT15
  435499
  255943
  486836
  502845
  497126
GT17
  203476
GT20
  60492
  125541
  457042
GT21
  415426
GT22
  1232
  496714
  511662
  485380
GT24
  219156
GT31
  551735
  483771
  470173
GT32
  223353
  515400
  476968
  518129
  376197
  141647
GT33
  473331
GT34
  516476
  377625
GT35
  149068
GT39
  266720
  382738
  494820
GT41
  294613
GT48
  511962
GT50
  498598
GT55
  457014
GT57
  453724
  110289
  472072
GT58
  211841
GT59
  505545
GT62
  213391
  480313
  446554
GT66
  483047
GT69
  493253
  376494
GT71
  42277
GT76
  239848
GT90
  419124
  515881
  107497
  219292
GT139
  452513
GTnc
  272704
  381056
  487997
  439459
  390095
  165450
PL1
  466978
  395830
  193977
  468337
PL3
  468248
PL4
  526073
  515777
PL20
  500407
PL35
  462401
  469728
PL42
  550888
CE1
  211087
  457628
  545731
  549132
  456015
  87401
CE1+CBM1
  444702
  99887
CE3
  466918
  444449
CE4
  385537
  515091
  532239
CE5
  450955
  477483
  437032
  150408
  520986
  391252
  431912
CE5+CBM1
  541686
CE8
  464034
CE9
  513015
CE12
  388375
CE15
  546362
  217567
  384133
  526507
CE16
  466187
  454608
CEnc
  225971
CEnc+CBM1
  37627
AA1
  520215
  233756
  448467
  47915
  410598
  432053
  408649
  135138
  498566
  509427
  68702
  467523
  524380
  373804
AA2
  509606
  539460
AA3
  220390
  396598
  376379
  456944
  551349
  444584
  420126
  502913
  548974
  463078
  418702
  442545
  393952
  466175
  468040
  435360
  515434
  286603
  424688
  455940
  521451
  551030
  495139
  257051
  247503
  59038
  442232
  141451
  388734
AA4
  389604
  463575
  546643
AA5
  519936
  268882
AA6
  446405
AA7
  158147
  402146
  181478
AA8
  387248
  383738
  250457
  464515
  525934
  517477
  534859
  459504
AA8+AA3
  34981
AA8+AA3+CBM1
  112705
AA9
  414868
  448688
  453006
  514860
  529397
  85708
  532841
  541664
  259020
  394859
  168533
  188884
  474752
  541658
  503974
  125215
  547441
  535050
  454726
  509301
  457399
  460416
  384612
  291101
  452026
  298464
  220348
  169486
AA9+CBM1
  456679
  456093
  454810
  510615
  552662
  521445
  448535
AA11
  516452
  388590
  163182
  527255
  474936
AA12
  297046
  539830
  518008
  55865
  524432
AA13+CBM20
  442838
AA14
  390685
AA16
  257760
  545394
AAnc
  468308
CBM1
  556112
  537807
  435577
CBM1+CE15
  388540
CBM1+CE16
  551035
CBM1+GH10
  190930
CBM1+GH5
  526130
CBM1+GH6
  178476
CBM18
  474204
  546938
CBM18+CBM18
  391327
CBM18+CBM18+CBM18
  515427
  517912
  502349
CBM18+CBM18+GH18
  453660
  232411
CBM18+CBM18+GH18+CBM50
  535808
CBM18+CE4+CBM18+CBM18
  378731
CBM18+GH16
  256114
CBM18+GH18
  452971
  473857
CBM21
  389640
CBM24+CBM24
  506676
CBM35+GH26
  385039
CBM48
  471217
CBM48+GH13
  513408
CBM50
  510950
  135696
CBM50+CBM18+GH18
  464390
CBM50+CBM18+GH18+CBM24
  538819
CBM50+CBM50
  457704
CBM50+CBM50+CBM18
  465066
CBM50+CBM50+CBM50
  537994
  452972
CBM50+CBM50+CBM50+CBM50+CBM50+CBM50
  475109
CBM50+GH18
  542249
CBM52
  546658
  168598
  498173
CBM87+CE18
  512775
CBMnc
  426143
  518096
CBMnc+AA5
  178980